Transport, periplasmatic in Escherichia coli IMT2125 (part 2 of 6)
Subsystem of AGORA2 Escherichia coli IMT2125, a genome-scale metabolic model of Escherichia coli IMT2125, version 2.01. It holds 1148 reactions.

177. Adenosine Transport Cnt3, periplasmatic (ADNCNT3tcpp)
   Adenosine [periplasm] + H+ [periplasm] <=> Adenosine [cytosol] + H+ [cytosol]

178. Adenosylcobalamin diffusion extracellular to periplasm (ADOCBLtex)
   Adenosylcobalamin [extracellular space] <=> Adenosylcobalamin [periplasm]

179. Adenosylcobalamin transport via ABC system, periplasmatic (ADOCBLabcpp)
   Adenosylcobalamin [periplasm] + ATP [cytosol] + H2O [cytosol] => Adenosylcobalamin [cytosol] + ADP [cytosol] + H+ [cytosol] + phosphate [cytosol]

180. Release of B12 by SIMPle Diffusion, periplasmatic (CBLTDepp)
   Adenosylcobalamin [cytosol] => Adenosylcobalamin [periplasm]

181. 2-Oxoglutarate diffusion extracellular to periplasm (AKGtex)
   2-Oxoglutarate [extracellular space] <=> 2-Oxoglutarate [periplasm]

182. 2-oxoglutarate reversible transport via symport, periplasmatic (AKGt2rpp)
   2-Oxoglutarate [periplasm] + H+ [periplasm] <=> 2-Oxoglutarate [cytosol] + H+ [cytosol]

183. L-alanyl-L-aspartate diffusion extracellular to periplasm (ALAASPtex)
   L-alanyl-L-aspartate [extracellular space] <=> L-alanyl-L-aspartate [periplasm]

184. L-alanyl-L-aspartate transport via ABC system, periplasmatic (ALAASPabcpp)
   L-alanyl-L-aspartate [periplasm] + ATP [cytosol] + H2O [cytosol] => ADP [cytosol] + L-alanyl-L-aspartate [cytosol] + H+ [cytosol] + phosphate [cytosol]

185. L-alanyl-L-glutamine diffusion extracellular to periplasm (ALAGLNtex)
   L-alanyl-L-glutamine [extracellular space] <=> L-alanyl-L-glutamine [periplasm]

186. L-alanyl-L-glutamine transport via ABC system, periplasmatic (ALAGLNabcpp)
   L-alanyl-L-glutamine [periplasm] + ATP [cytosol] + H2O [cytosol] => ADP [cytosol] + L-alanyl-L-glutamine [cytosol] + H+ [cytosol] + phosphate [cytosol]

187. L-alanyl-L-glutamate diffusion extracellular to periplasm (ALAGLUtex)
   L-alanyl-L-glutamate [extracellular space] <=> L-alanyl-L-glutamate [periplasm]

188. L-alanyl-L-glutamate transport via ABC system, periplasmatic (ALAGLUabcpp)
   L-alanyl-L-glutamate [periplasm] + ATP [cytosol] + H2O [cytosol] => ADP [cytosol] + L-alanyl-L-glutamate [cytosol] + H+ [cytosol] + phosphate [cytosol]

189. L-alanylglycine diffusion extracellular to periplasm (ALAGLYtex)
   L-alanylglycine [extracellular space] <=> L-alanylglycine [periplasm]

190. L-alanylglycine transport via ABC system, periplasmatic (ALAGLYabcpp)
   L-alanylglycine [periplasm] + ATP [cytosol] + H2O [cytosol] => ADP [cytosol] + L-alanylglycine [cytosol] + H+ [cytosol] + phosphate [cytosol]

191. L-alanyl-L-histidine diffusion extracellular to periplasm (ALAHIStex)
   L-alanyl-L-histidine [extracellular space] <=> L-alanyl-L-histidine [periplasm]

192. L-alanyl-L-histidine transport via ABC system, periplasmatic (ALAHISabcpp)
   L-alanyl-L-histidine [periplasm] + ATP [cytosol] + H2O [cytosol] => ADP [cytosol] + L-alanyl-L-histidine [cytosol] + H+ [cytosol] + phosphate [cytosol]

193. L-alanyl-L-leucine diffusion extracellular to periplasm (ALALEUtex)
   L-alanyl-L-leucine [extracellular space] <=> L-alanyl-L-leucine [periplasm]

194. L-alanyl-L-leucine transport via ABC system, periplasmatic (ALALEUabcpp)
   L-alanyl-L-leucine [periplasm] + ATP [cytosol] + H2O [cytosol] => ADP [cytosol] + L-alanyl-L-leucine [cytosol] + H+ [cytosol] + phosphate [cytosol]

195. L-alanyl-L-threonine diffusion extracellular to periplasm (ALATHRtex)
   L-alanyl-L-threonine [extracellular space] <=> L-alanyl-L-threonine [periplasm]

196. L-alanyl-L-threonine transport via ABC system, periplasmatic (ALATHRabcpp)
   L-alanyl-L-threonine [periplasm] + ATP [cytosol] + H2O [cytosol] => ADP [cytosol] + L-alanyl-L-threonine [cytosol] + H+ [cytosol] + phosphate [cytosol]

197. D-alanine diffusion extracellular to periplasm (ALA_Dtex)
   D-alanine [extracellular space] <=> D-alanine [periplasm]

198. D-Alanine Transport via Proton Symport, periplasmatic (DALAt2rpp)
   D-alanine [periplasm] + H+ [periplasm] <=> D-alanine [cytosol] + H+ [cytosol]

199. L-alanine diffusion extracellular to periplasm (ALA_Ltex)
   L-alanine [extracellular space] <=> L-alanine [periplasm]

200. Transport of Alanine via Pat4, periplasmatic (ALAPAT4tepp)
   L-alanine [periplasm] <=> L-alanine [cytosol]

201. L-alanine transport in via proton symport, periplasmatic (ALAt2pp)
   L-alanine [periplasm] + H+ [periplasm] => L-alanine [cytosol] + H+ [cytosol]

202. 4-Hydroxyalprazolam Glucuronide diffusion extracellular to periplasm (ALPZ_4OH_GLCtex)
   4-Hydroxyalprazolam Glucuronide [extracellular space] <=> 4-Hydroxyalprazolam Glucuronide [periplasm]

203. Glucuronate transport in via proton symport 4-Hydroxyalprazolam Glucuronide, periplasmatic (ALPZ_4OH_GLCt2pp)
   4-Hydroxyalprazolam Glucuronide [periplasm] + H+ [periplasm] => 4-Hydroxyalprazolam Glucuronide [cytosol] + H+ [cytosol]

204. beta-glucuronidase reaction product export 4-Hydroxyalprazolam, periplasmatic (ALPZ_4OHtepp)
   4-Hydroxyalprazolam [cytosol] => 4-Hydroxyalprazolam [periplasm]

205. 4-Hydroxyalprazolam diffusion extracellular to periplasm (ALPZ_4OHtex)
   4-Hydroxyalprazolam [extracellular space] <=> 4-Hydroxyalprazolam [periplasm]

206. Alpha-Hydroxyalprazolam Glucuronide diffusion extracellular to periplasm (ALPZ_AOH_GLCtex)
   Alpha-Hydroxyalprazolam Glucuronide [extracellular space] <=> Alpha-Hydroxyalprazolam Glucuronide [periplasm]

207. Glucuronate transport in via proton symport Alpha-Hydroxyalprazolam Glucuronide, periplasmatic (ALPZ_AOH_GLCt2pp)
   Alpha-Hydroxyalprazolam Glucuronide [periplasm] + H+ [periplasm] => Alpha-Hydroxyalprazolam Glucuronide [cytosol] + H+ [cytosol]

208. beta-glucuronidase reaction product export Alpha-Hydroxyalprazolam, periplasmatic (ALPZ_AOHtepp)
   Alpha-Hydroxyalprazolam [cytosol] => Alpha-Hydroxyalprazolam [periplasm]

209. Alpha-Hydroxyalprazolam diffusion extracellular to periplasm (ALPZ_AOHtex)
   Alpha-Hydroxyalprazolam [extracellular space] <=> Alpha-Hydroxyalprazolam [periplasm]

210. Desmethylalfentanil Glucuronide (AM14 Glucuronide) diffusion extracellular to periplasm (AM14_GLCtex)
   Desmethylalfentanil Glucuronide (AM14 Glucuronide) [extracellular space] <=> Desmethylalfentanil Glucuronide (AM14 Glucuronide) [periplasm]

211. Glucuronate transport in via proton symport Desmethylalfentanil Glucuronide (AM14 Glucuronide), periplasmatic (AM14_GLCt2pp)
   Desmethylalfentanil Glucuronide (AM14 Glucuronide) [periplasm] + H+ [periplasm] => Desmethylalfentanil Glucuronide (AM14 Glucuronide) [cytosol] + H+ [cytosol]

212. beta-glucuronidase reaction product export Desmethylalfentanil (AM14), periplasmatic (AM14tepp)
   Desmethylalfentanil (AM14) [cytosol] => Desmethylalfentanil (AM14) [periplasm]

213. Desmethylalfentanil (AM14) diffusion extracellular to periplasm (AM14tex)
   Desmethylalfentanil (AM14) [extracellular space] <=> Desmethylalfentanil (AM14) [periplasm]

214. beta-glucuronidase reaction product export AM1c (cyclosporine), periplasmatic (AM1CCStepp)
   AM1c (cyclosporine) [cytosol] => AM1c (cyclosporine) [periplasm]

215. AM1c (cyclosporine) diffusion extracellular to periplasm (AM1CCStex)
   AM1c (cyclosporine) [extracellular space] <=> AM1c (cyclosporine) [periplasm]

216. AM1c-glucuronide (cyclosporine) diffusion extracellular to periplasm (AM1CGLCtex)
   AM1c-glucuronide (cyclosporine) [extracellular space] <=> AM1c-glucuronide (cyclosporine) [periplasm]

217. Glucuronate transport in via proton symport AM1c-glucuronide (cyclosporine), periplasmatic (AM1CGLCt2pp)
   AM1c-glucuronide (cyclosporine) [periplasm] + H+ [periplasm] => AM1c-glucuronide (cyclosporine) [cytosol] + H+ [cytosol]

218. N-(4-Hydroxyphenyl)Propanamide Glucuronide (AM5 Glucuronide) diffusion extracellular to periplasm (AM5_GLCtex)
   N-(4-Hydroxyphenyl)Propanamide Glucuronide (AM5 Glucuronide) [extracellular space] <=> N-(4-Hydroxyphenyl)Propanamide Glucuronide (AM5 Glucuronide) [periplasm]

219. Glucuronate transport in via proton symport N-(4-Hydroxyphenyl)Propanamide Glucuronide (AM5 Glucuronide), periplasmatic (AM5_GLCt2pp)
   N-(4-Hydroxyphenyl)Propanamide Glucuronide (AM5 Glucuronide) [periplasm] + H+ [periplasm] => N-(4-Hydroxyphenyl)Propanamide Glucuronide (AM5 Glucuronide) [cytosol] + H+ [cytosol]

220. beta-glucuronidase reaction product export N-(4-Hydroxyphenyl)Propanamide (AM5), periplasmatic (AM5tepp)
   N-(4-Hydroxyphenyl)Propanamide (AM5) [cytosol] => N-(4-Hydroxyphenyl)Propanamide (AM5) [periplasm]

221. N-(4-Hydroxyphenyl)Propanamide (AM5) diffusion extracellular to periplasm (AM5tex)
   N-(4-Hydroxyphenyl)Propanamide (AM5) [extracellular space] <=> N-(4-Hydroxyphenyl)Propanamide (AM5) [periplasm]

222. Desmethylnoralfentanil Glucuronide (AM6 Glucuronide) diffusion extracellular to periplasm (AM6_GLCtex)
   Desmethylnoralfentanil Glucuronide (AM6 Glucuronide) [extracellular space] <=> Desmethylnoralfentanil Glucuronide (AM6 Glucuronide) [periplasm]

223. Glucuronate transport in via proton symport Desmethylnoralfentanil Glucuronide (AM6 Glucuronide), periplasmatic (AM6_GLCt2pp)
   Desmethylnoralfentanil Glucuronide (AM6 Glucuronide) [periplasm] + H+ [periplasm] => Desmethylnoralfentanil Glucuronide (AM6 Glucuronide) [cytosol] + H+ [cytosol]

224. beta-glucuronidase reaction product export Desmethylnoralfentanil (AM6), periplasmatic (AM6tepp)
   Desmethylnoralfentanil (AM6) [cytosol] => Desmethylnoralfentanil (AM6) [periplasm]

225. Desmethylnoralfentanil (AM6) diffusion extracellular to periplasm (AM6tex)
   Desmethylnoralfentanil (AM6) [extracellular space] <=> Desmethylnoralfentanil (AM6) [periplasm]

226. Carboxylamiodarone Glucuronide (M19) diffusion extracellular to periplasm (AMIO_C_GLCtex)
   Carboxylamiodarone Glucuronide (M19) [extracellular space] <=> Carboxylamiodarone Glucuronide (M19) [periplasm]

227. Glucuronate transport in via proton symport Carboxylamiodarone Glucuronide (M19), periplasmatic (AMIO_C_GLCt2pp)
   Carboxylamiodarone Glucuronide (M19) [periplasm] + H+ [periplasm] => Carboxylamiodarone Glucuronide (M19) [cytosol] + H+ [cytosol]

228. beta-glucuronidase reaction product export Carboxylamiodarone (M12), periplasmatic (AMIO_Ctepp)
   Carboxylamiodarone (M12) [cytosol] => Carboxylamiodarone (M12) [periplasm]

229. Carboxylamiodarone (M12) diffusion extracellular to periplasm (AMIO_Ctex)
   Carboxylamiodarone (M12) [extracellular space] <=> Carboxylamiodarone (M12) [periplasm]

230. Amiodarone Glucuronide (M16) diffusion extracellular to periplasm (AMIO_GLCtex)
   Amiodarone Glucuronide (M16) [extracellular space] <=> Amiodarone Glucuronide (M16) [periplasm]

231. Glucuronate transport in via proton symport Amiodarone Glucuronide (M16), periplasmatic (AMIO_GLCt2pp)
   Amiodarone Glucuronide (M16) [periplasm] + H+ [periplasm] => Amiodarone Glucuronide (M16) [cytosol] + H+ [cytosol]

232. beta-glucuronidase reaction product export Amiodarone, periplasmatic (AMIOtepp)
   Amiodarone [cytosol] => Amiodarone [periplasm]

233. Amiodarone diffusion extracellular to periplasm (AMIOtex)
   Amiodarone [extracellular space] <=> Amiodarone [periplasm]

234. Amantadine M6 Glucuronide diffusion extracellular to periplasm (AMNTD_M6_GLCtex)
   Amantadine M6 Glucuronide [extracellular space] <=> Amantadine M6 Glucuronide [periplasm]

235. Glucuronate transport in via proton symport Amantadine M6 Glucuronide, periplasmatic (AMNTD_M6_GLCt2pp)
   Amantadine M6 Glucuronide [periplasm] + H+ [periplasm] => Amantadine M6 Glucuronide [cytosol] + H+ [cytosol]

236. beta-glucuronidase reaction product export Oxidation Product Of M3 M6, periplasmatic (AMNTD_M6tepp)
   Oxidation Product Of M3 M6 [cytosol] => Oxidation Product Of M3 M6 [periplasm]

237. Oxidation Product Of M3 M6 diffusion extracellular to periplasm (AMNTD_M6tex)
   Oxidation Product Of M3 M6 [extracellular space] <=> Oxidation Product Of M3 M6 [periplasm]

238. 4-Aminobenzoylglycine Glucuronide diffusion extracellular to periplasm (AMN_B_GLY_GLCtex)
   4-Aminobenzoylglycine Glucuronide [extracellular space] <=> 4-Aminobenzoylglycine Glucuronide [periplasm]

239. Glucuronate transport in via proton symport 4-Aminobenzoylglycine Glucuronide, periplasmatic (AMN_B_GLY_GLCt2pp)
   4-Aminobenzoylglycine Glucuronide [periplasm] + H+ [periplasm] => 4-Aminobenzoylglycine Glucuronide [cytosol] + H+ [cytosol]

240. beta-glucuronidase reaction product export 4-Aminobenzoylglycine, periplasmatic (AMN_B_GLYtepp)
   4-Aminobenzoylglycine [cytosol] => 4-Aminobenzoylglycine [periplasm]

241. 4-Aminobenzoylglycine diffusion extracellular to periplasm (AMN_B_GLYtex)
   4-Aminobenzoylglycine [extracellular space] <=> 4-Aminobenzoylglycine [periplasm]

242. 7-Amino Nitrozepam diffusion extracellular to periplasm (ANZPtex)
   7-Amino Nitrozepam [extracellular space] <=> 7-Amino Nitrozepam [periplasm]

243. L-arabinose diffusion extracellular to periplasm (ARAB_Ltex)
   L-arabinose [extracellular space] <=> L-arabinose [periplasm]

244. L-arabinose transport via ABC system, periplasmatic (ARBabcpp), EC 3.6.3.17
   L-arabinose [periplasm] + ATP [cytosol] + H2O [cytosol] => ADP [cytosol] + L-arabinose [cytosol] + H+ [cytosol] + phosphate [cytosol]

245. Arbutin diffusion extracellular to periplasm (ARBTtex)
   Arbutin [extracellular space] <=> Arbutin [periplasm]

246. arbutin transport via PEP:Pyr PTS, periplasmatic (ARBTptspp)
   Arbutin [periplasm] + Phosphoenolpyruvate [cytosol] => Arbutin 6-phosphate [cytosol] + Pyruvate [cytosol]

247. L-arginine diffusion extracellular to periplasm (ARG_Ltex)
   L-arginine [extracellular space] <=> L-arginine [periplasm]

248. Y+Lat2 Utilized Transport, periplasmatic (r1667pp)
   L-arginine [periplasm] + Ornithine [cytosol] <=> L-arginine [cytosol] + Ornithine [periplasm]

249. ornithine transport via ABC system, periplasmatic (ORNabcpp), EC 3.6.3.21
   ATP [cytosol] + H2O [cytosol] + Ornithine [periplasm] => ADP [cytosol] + H+ [cytosol] + Ornithine [cytosol] + phosphate [cytosol]

250. putrescine/ornithine antiporter, periplasmatic (PTRCORNt7pp)
   Ornithine [cytosol] + Putrescine [periplasm] <=> Ornithine [periplasm] + Putrescine [cytosol]

251. Ornithine diffusion extracellular to periplasm (ORNtex)
   Ornithine [extracellular space] <=> Ornithine [periplasm]

252. putrescine excretion (cytosol to extracellular), periplasmatic (PTRCtex2pp)
   Putrescine [cytosol] => Putrescine [periplasm]

253. Putrescine-ABC transport, periplasmatic (PTRCabcpp), EC 3.6.3.31
   ATP [cytosol] + H2O [cytosol] + Putrescine [periplasm] => ADP [cytosol] + H+ [cytosol] + phosphate [cytosol] + Putrescine [cytosol]

254. putrescine transport in via proton symport, periplasmatic (PTRCt2pp)
   H+ [periplasm] + Putrescine [periplasm] => H+ [cytosol] + Putrescine [cytosol]

255. Putrescine diffusion extracellular to periplasm (PTRCtex)
   Putrescine [extracellular space] <=> Putrescine [periplasm]

256. L-asparagine diffusion extracellular to periplasm (ASN_Ltex)
   L-asparagine [extracellular space] <=> L-asparagine [periplasm]

257. L-asparagine reversible transport via proton symport, periplasmatic (ASNt2rpp)
   L-asparagine [periplasm] + H+ [periplasm] <=> L-asparagine [cytosol] + H+ [cytosol]

258. arsenite diffusion extracellular to periplasm (ASO3tex)
   arsenite [extracellular space] <=> arsenite [periplasm]

259. arsenite transport via diffusion, periplasmatic (ASO3tpp)
   arsenite [periplasm] <=> arsenite [cytosol]

260. arsenate diffusion extracellular to periplasm (ASO4tex)
   arsenate [extracellular space] <=> arsenate [periplasm]

261. Arsenate transport via permease, periplasmatic (ASO4tpp)
   arsenate [periplasm] <=> arsenate [cytosol]

262. L-aspartate diffusion extracellular to periplasm (ASP_Ltex)
   L-aspartate [extracellular space] <=> L-aspartate [periplasm]

263. L-aspartate transport via ABC system, periplasmatic (ASPabcpp), EC 3.6.3.21
   L-aspartate [periplasm] + ATP [cytosol] + H2O [cytosol] => ADP [cytosol] + L-aspartate [cytosol] + H+ [cytosol] + phosphate [cytosol]

264. Aspartate transport via proton symport (2 H) irreversible, periplasmatic (ASPt2_2ipp)
   L-aspartate [periplasm] + 2 H+ [periplasm] => L-aspartate [cytosol] + 2 H+ [cytosol]

265. L-asparate transport via proton symport (3 H), periplasmatic (ASPt2_3pp)
   L-aspartate [periplasm] + 3 H+ [periplasm] => L-aspartate [cytosol] + 3 H+ [cytosol]

266. beta-glucuronidase reaction product export atorvastatin-acid, periplasmatic (ATVACIDtepp)
   atorvastatin-acid [cytosol] => atorvastatin-acid [periplasm]

267. atorvastatin-acid diffusion extracellular to periplasm (ATVACIDtex)
   atorvastatin-acid [extracellular space] <=> atorvastatin-acid [periplasm]

268. atorvastatin-acyl-glucuronide / G2 diffusion extracellular to periplasm (ATVACYLGLUCtex)
   atorvastatin-acyl-glucuronide / G2 [extracellular space] <=> atorvastatin-acyl-glucuronide / G2 [periplasm]

269. Glucuronate transport in via proton symport atorvastatin-acyl-glucuronide / G2, periplasmatic (ATVACYLGLUCt2pp)
   atorvastatin-acyl-glucuronide / G2 [periplasm] + H+ [periplasm] => atorvastatin-acyl-glucuronide / G2 [cytosol] + H+ [cytosol]

270. atorvastatin-ether-glucuronide -G1 diffusion extracellular to periplasm (ATVETHGLUCtex)
   atorvastatin-ether-glucuronide -G1 [extracellular space] <=> atorvastatin-ether-glucuronide -G1 [periplasm]

271. Glucuronate transport in via proton symport atorvastatin-ether-glucuronide -G1, periplasmatic (ATVETHGLUCt2pp)
   atorvastatin-ether-glucuronide -G1 [periplasm] + H+ [periplasm] => atorvastatin-ether-glucuronide -G1 [cytosol] + H+ [cytosol]

272. atorvastatin-lactone-ether-glucuronide / G3 diffusion extracellular to periplasm (ATVLACGLUCtex)
   atorvastatin-lactone-ether-glucuronide / G3 [extracellular space] <=> atorvastatin-lactone-ether-glucuronide / G3 [periplasm]

273. Glucuronate transport in via proton symport atorvastatin-lactone-ether-glucuronide / G3, periplasmatic (ATVLACGLUCt2pp)
   atorvastatin-lactone-ether-glucuronide / G3 [periplasm] + H+ [periplasm] => atorvastatin-lactone-ether-glucuronide / G3 [cytosol] + H+ [cytosol]

274. beta-glucuronidase reaction product export atorvastatin-lactone, periplasmatic (ATVLACtepp)
   atorvastatin-lactone [cytosol] => atorvastatin-lactone [periplasm]

275. atorvastatin-lactone diffusion extracellular to periplasm (ATVLACtex)
   atorvastatin-lactone [extracellular space] <=> atorvastatin-lactone [periplasm]

276. Bis-(P-Hydroxy-Phenyl)-Pyridyl-2-Methane Glucuronide diffusion extracellular to periplasm (BHPM_GLCtex)
   Bis-(P-Hydroxy-Phenyl)-Pyridyl-2-Methane Glucuronide [extracellular space] <=> Bis-(P-Hydroxy-Phenyl)-Pyridyl-2-Methane Glucuronide [periplasm]

277. Glucuronate transport in via proton symport Bis-(P-Hydroxy-Phenyl)-Pyridyl-2-Methane Glucuronide, periplasmatic (BHPM_GLCt2pp)
   Bis-(P-Hydroxy-Phenyl)-Pyridyl-2-Methane Glucuronide [periplasm] + H+ [periplasm] => Bis-(P-Hydroxy-Phenyl)-Pyridyl-2-Methane Glucuronide [cytosol] + H+ [cytosol]

278. beta-glucuronidase reaction product export (Bis-(P-Hydroxyphenyl)-Pyridyl-2-Methane, periplasmatic (BHPMtepp)
   (Bis-(P-Hydroxyphenyl)-Pyridyl-2-Methane [cytosol] => (Bis-(P-Hydroxyphenyl)-Pyridyl-2-Methane [periplasm]

279. (Bis-(P-Hydroxyphenyl)-Pyridyl-2-Methane diffusion extracellular to periplasm (BHPMtex)
   (Bis-(P-Hydroxyphenyl)-Pyridyl-2-Methane [extracellular space] <=> (Bis-(P-Hydroxyphenyl)-Pyridyl-2-Methane [periplasm]

280. beta-glucuronidase reaction product export BILR 355, periplasmatic (BILR_355tepp)
   BILR 355 [cytosol] => BILR 355 [periplasm]

281. BILR 355 diffusion extracellular to periplasm (BILR_355tex)
   BILR 355 [extracellular space] <=> BILR 355 [periplasm]

282. BILR M10 diffusion extracellular to periplasm (BILR_M10tex)
   BILR M10 [extracellular space] <=> BILR M10 [periplasm]

283. Glucuronate transport in via proton symport BILR M10, periplasmatic (BILR_M10t2pp)
   BILR M10 [periplasm] + H+ [periplasm] => BILR M10 [cytosol] + H+ [cytosol]

284. BILR M12 diffusion extracellular to periplasm (BILR_M12tex)
   BILR M12 [extracellular space] <=> BILR M12 [periplasm]

285. Glucuronate transport in via proton symport BILR M12, periplasmatic (BILR_M12t2pp)
   BILR M12 [periplasm] + H+ [periplasm] => BILR M12 [cytosol] + H+ [cytosol]

286. beta-glucuronidase reaction product export BILR M14, periplasmatic (BILR_M14tepp)
   BILR M14 [cytosol] => BILR M14 [periplasm]

287. BILR M14 diffusion extracellular to periplasm (BILR_M14tex)
   BILR M14 [extracellular space] <=> BILR M14 [periplasm]

288. BILR M15 diffusion extracellular to periplasm (BILR_M15tex)
   BILR M15 [extracellular space] <=> BILR M15 [periplasm]

289. Glucuronate transport in via proton symport BILR M15, periplasmatic (BILR_M15t2pp)
   BILR M15 [periplasm] + H+ [periplasm] => BILR M15 [cytosol] + H+ [cytosol]

290. BILR M16 diffusion extracellular to periplasm (BILR_M16tex)
   BILR M16 [extracellular space] <=> BILR M16 [periplasm]

291. Glucuronate transport in via proton symport BILR M16, periplasmatic (BILR_M16t2pp)
   BILR M16 [periplasm] + H+ [periplasm] => BILR M16 [cytosol] + H+ [cytosol]

292. beta-glucuronidase reaction product export BILR M7, periplasmatic (BILR_M7tepp)
   BILR M7 [cytosol] => BILR M7 [periplasm]

293. BILR M7 diffusion extracellular to periplasm (BILR_M7tex)
   BILR M7 [extracellular space] <=> BILR M7 [periplasm]

294. Bosentan Glucuronide diffusion extracellular to periplasm (BSN_GLCtex)
   Bosentan Glucuronide [extracellular space] <=> Bosentan Glucuronide [periplasm]

295. Glucuronate transport in via proton symport Bosentan Glucuronide, periplasmatic (BSN_GLCt2pp)
   Bosentan Glucuronide [periplasm] + H+ [periplasm] => Bosentan Glucuronide [cytosol] + H+ [cytosol]

296. beta-glucuronidase reaction product export Bosentan, periplasmatic (BSNtepp)
   Bosentan [cytosol] => Bosentan [periplasm]

297. Bosentan diffusion extracellular to periplasm (BSNtex)
   Bosentan [extracellular space] <=> Bosentan [periplasm]

298. Biotin diffusion extracellular to periplasm (BTNtex)
   Biotin [extracellular space] <=> Biotin [periplasm]

299. Biotin uptake via permease (reversible), periplasmatic (BTNT5rpp)
   Biotin [periplasm] <=> Biotin [cytosol]

300. butanesulfonate diffusion extracellular to periplasm (BUTSO3tex)
   butanesulfonate [extracellular space] <=> butanesulfonate [periplasm]

301. butanesulfonate transport via ABC system, periplasmatic (BUTSO3abcpp)
   ATP [cytosol] + butanesulfonate [periplasm] + H2O [cytosol] => ADP [cytosol] + butanesulfonate [cytosol] + H+ [cytosol] + phosphate [cytosol]

302. butyrate diffusion extracellular to periplasm (BUTtex)
   Butyrate [extracellular space] <=> Butyrate [periplasm]

303. Butyrate Transport via Proton Symport, Reversible, periplasmatic (BUTt2rpp)
   Butyrate [periplasm] + H+ [periplasm] <=> Butyrate [cytosol] + H+ [cytosol]

304. Benzamide transport via proton symport, periplasm (BZAMt2rpp)
   Benzamide [periplasm] + H+ [periplasm] <=> Benzamide [cytosol] + H+ [cytosol]

305. Benzoic Acid Glucuronide diffusion extracellular to periplasm (BZ_GLCtex)
   Benzoic Acid Glucuronide [extracellular space] <=> Benzoic Acid Glucuronide [periplasm]

306. Glucuronate transport in via proton symport Benzoic Acid Glucuronide, periplasmatic (BZ_GLCt2pp)
   Benzoic Acid Glucuronide [periplasm] + H+ [periplasm] => Benzoic Acid Glucuronide [cytosol] + H+ [cytosol]

307. beta-glucuronidase reaction product export Benzoate, periplasmatic (BZtepp)
   benzoate [cytosol] => benzoate [periplasm]

308. benzoate diffusion extracellular to periplasm (BZtex)
   benzoate [extracellular space] <=> benzoate [periplasm]

309. chenodeoxycholate diffusion extracellular to periplasm (C02528tex)
   chenodeoxycholate [extracellular space] <=> chenodeoxycholate [periplasm]

310. Bile acid transport, chenodeoxycholate, periplasmatic (BIACt2pp)
   chenodeoxycholate [periplasm] + H+ [periplasm] <=> chenodeoxycholate [cytosol] + H+ [cytosol]

311. calcium(2+) diffusion extracellular to periplasm (CA2tex), EC 3.6.3.8
   calcium(2+) [extracellular space] <=> calcium(2+) [periplasm]

312. Calcium transport via proton antiport, irreversible, periplasmatic (CAt4ipp)
   calcium(2+) [periplasm] + H+ [cytosol] => calcium(2+) [cytosol] + H+ [periplasm]

313. S-carboxy ibuprofen glucuronide diffusion extracellular to periplasm (CARIBUPGLU_Stex)
   S-carboxy ibuprofen glucuronide [extracellular space] <=> S-carboxy ibuprofen glucuronide [periplasm]

314. Glucuronate transport in via proton symport (in),S-carboxy ibuprofen glucuronide, periplasmatic (CARIBUPGLU_St2pp)
   S-carboxy ibuprofen glucuronide [periplasm] + H+ [periplasm] => S-carboxy ibuprofen glucuronide [cytosol] + H+ [cytosol]

315. beta-glucuronidase reaction product export,S-carboxy ibuprofen, periplasmatic (CARIBUP_Stepp)
   S-carboxy ibuprofen [cytosol] => S-carboxy ibuprofen [periplasm]

316. S-carboxy ibuprofen diffusion extracellular to periplasm (CARIBUP_Stex)
   S-carboxy ibuprofen [extracellular space] <=> S-carboxy ibuprofen [periplasm]

317. Cob(I)alamin diffusion extracellular to periplasm (CBL1tex)
   Cob(I)alamin [extracellular space] <=> Cob(I)alamin [periplasm]

318. Cob(1)alamin transport via ABC system, periplasmatic (CBL1abcpp), EC 3.6.3.33
   ATP [cytosol] + Cob(I)alamin [periplasm] + H2O [cytosol] => ADP [cytosol] + Cob(I)alamin [cytosol] + H+ [cytosol] + phosphate [cytosol]

319. Cobalamin secretion, periplasmatic (CBl1tepp)
   Cob(I)alamin [cytosol] => Cob(I)alamin [periplasm]

320. Cob(II)alamin diffusion extracellular to periplasm (CBL2tex)
   Cob(II)alamin [extracellular space] <=> Cob(II)alamin [periplasm]

321. Cob(II)alamin transport via ABC system, periplasmatic (CBL2abcpp)
   ATP [cytosol] + Cob(II)alamin [periplasm] + H2O [cytosol] => ADP [cytosol] + Cob(II)alamin [cytosol] + H+ [cytosol] + phosphate [cytosol]

322. Carbamazepine Glucuronide diffusion extracellular to periplasm (CBZ_GLCtex)
   Carbamazepine Glucuronide [extracellular space] <=> Carbamazepine Glucuronide [periplasm]

323. Glucuronate transport in via proton symport Carbamazepine Glucuronide, periplasmatic (CBZ_GLCt2pp)
   Carbamazepine Glucuronide [periplasm] + H+ [periplasm] => Carbamazepine Glucuronide [cytosol] + H+ [cytosol]

324. beta-glucuronidase reaction product export Carbamazepine, periplasmatic (CBZtepp)
   Carbamazepine [cytosol] => Carbamazepine [periplasm]

325. Carbamazepine diffusion extracellular to periplasm (CBZtex)
   Carbamazepine [extracellular space] <=> Carbamazepine [periplasm]

326. cadmium transport out via ABC system, periplasmatic (CD2abc1pp)
   ATP [cytosol] + Cadmium [cytosol] + H2O [cytosol] => ADP [cytosol] + Cadmium [periplasm] + H+ [cytosol] + phosphate [cytosol]

327. Cadmium diffusion extracellular to periplasm (CD2tex)
   Cadmium [extracellular space] <=> Cadmium [periplasm]

328. CD6168 Glucuronide diffusion extracellular to periplasm (CD6168_GLCtex)
   CD6168 Glucuronide [extracellular space] <=> CD6168 Glucuronide [periplasm]

329. Glucuronate transport in via proton symport CD6168 Glucuronide, periplasmatic (CD6168_GLCt2pp)
   CD6168 Glucuronide [periplasm] + H+ [periplasm] => CD6168 Glucuronide [cytosol] + H+ [cytosol]

330. beta-glucuronidase reaction product export CD6168, periplasmatic (CD6168tepp)
   CD6168 [cytosol] => CD6168 [periplasm]

331. CD6168 diffusion extracellular to periplasm (CD6168tex)
   CD6168 [extracellular space] <=> CD6168 [periplasm]

332. cellobiose diffusion extracellular to periplasm (CELLBtex)
   cellobiose [extracellular space] <=> cellobiose [periplasm]

333. cellobiose transport via PEPPyr PTS, periplasmatic (CELBptspp)
   cellobiose [periplasm] + Phosphoenolpyruvate [cytosol] => 6-Phospho-beta-D-glucosyl-(1,4)-D-glucose [cytosol] + Pyruvate [cytosol]

334. L-cysteinylglycine diffusion extracellular to periplasm (CGLYtex)
   L-cysteinylglycine [extracellular space] <=> L-cysteinylglycine [periplasm]

335. L-cysteinylglycine transport via ABC system, periplasmatic (CGLYabcpp)
   ATP [cytosol] + L-cysteinylglycine [periplasm] + H2O [cytosol] => ADP [cytosol] + L-cysteinylglycine [cytosol] + H+ [cytosol] + phosphate [cytosol]

336. Chloramphenicol 3-Glucuronide diffusion extracellular to periplasm (CHLPHNCL_GLCtex)
   Chloramphenicol 3-Glucuronide [extracellular space] <=> Chloramphenicol 3-Glucuronide [periplasm]

337. Glucuronate transport in via proton symport Chloramphenicol 3-Glucuronide, periplasmatic (CHLPHNCL_GLCt2pp)
   Chloramphenicol 3-Glucuronide [periplasm] + H+ [periplasm] => Chloramphenicol 3-Glucuronide [cytosol] + H+ [cytosol]

338. beta-glucuronidase reaction product export Chloramphenicol, periplasmatic (CHLPHNCLtepp)
   Chloramphenicol [cytosol] => Chloramphenicol [periplasm]

339. Chloramphenicol diffusion extracellular to periplasm (CHLPHNCLtex)
   Chloramphenicol [extracellular space] <=> Chloramphenicol [periplasm]

340. Cholate diffusion extracellular to periplasm (CHOLATEtex)
   Cholate [extracellular space] <=> Cholate [periplasm]

341. Bile acid transport, cholate, periplasmatic (BIACt1pp)
   Cholate [periplasm] + H+ [periplasm] <=> Cholate [cytosol] + H+ [cytosol]

342. Choline diffusion extracellular to periplasm (CHOLtex)
   Choline [extracellular space] <=> Choline [periplasm]

343. choline transport via proton symport, reversible, periplasmatic (CHLt2rpp)
   Choline [periplasm] + H+ [periplasm] <=> Choline [cytosol] + H+ [cytosol]

344. Citrate diffusion extracellular to periplasm (CITtex)
   Citrate [extracellular space] <=> Citrate [periplasm]

345. Citrate transport via succinate antiport, periplasmatic (CITt7pp)
   Citrate [periplasm] + Succinate [cytosol] <=> Citrate [cytosol] + Succinate [periplasm]

346. succinate transport via proton symport (2 H), periplasmatic (SUCCt2_2pp)
   2 H+ [periplasm] + Succinate [periplasm] => 2 H+ [cytosol] + Succinate [cytosol]

347. Succinate transport via diffusion, periplasmatic (SUCCtpp)
   Succinate [cytosol] <=> Succinate [periplasm]

348. Succintate transport via proton symport (3 H), periplasmatic (SUCCt2_3pp)
   3 H+ [periplasm] + Succinate [periplasm] => 3 H+ [cytosol] + Succinate [cytosol]

349. Succinate diffusion extracellular to periplasm (SUCCtex)
   Succinate [extracellular space] <=> Succinate [periplasm]

350. iron (III) dicitrate transport via ABC system, periplasmatic (FEDCabcpp)
   ATP [cytosol] + 2 Citrate [periplasm] + Fe3+ [periplasm] + H2O [cytosol] => ADP [cytosol] + 2 Citrate [cytosol] + Fe3+ [cytosol] + H+ [cytosol] + phosphate [cytosol]

351. Carboxycelecoxib Glucuronide diffusion extracellular to periplasm (CLCXB_C_GLCtex)
   Carboxycelecoxib Glucuronide [extracellular space] <=> Carboxycelecoxib Glucuronide [periplasm]

352. Glucuronate transport in via proton symport Carboxycelecoxib Glucuronide, periplasmatic (CLCXB_C_GLCt2pp)
   Carboxycelecoxib Glucuronide [periplasm] + H+ [periplasm] => Carboxycelecoxib Glucuronide [cytosol] + H+ [cytosol]

353. beta-glucuronidase reaction product export Carboxycelecoxib, periplasmatic (CLCXB_Ctepp)
   Carboxycelecoxib [cytosol] => Carboxycelecoxib [periplasm]

354. Carboxycelecoxib diffusion extracellular to periplasm (CLCXB_Ctex)
   Carboxycelecoxib [extracellular space] <=> Carboxycelecoxib [periplasm]

355. Celecoxib Glucuronide diffusion extracellular to periplasm (CLCXB_GLCtex)
   Celecoxib Glucuronide [extracellular space] <=> Celecoxib Glucuronide [periplasm]

356. Glucuronate transport in via proton symport Celecoxib Glucuronide, periplasmatic (CLCXB_GLCt2pp)
   Celecoxib Glucuronide [periplasm] + H+ [periplasm] => Celecoxib Glucuronide [cytosol] + H+ [cytosol]

357. beta-glucuronidase reaction product export Celecoxib, periplasmatic (CLCXBtepp)
   Celecoxib [cytosol] => Celecoxib [periplasm]

358. Celecoxib diffusion extracellular to periplasm (CLCXBtex)
   Celecoxib [extracellular space] <=> Celecoxib [periplasm]

359. beta-glucuronidase reaction product export Clopidogrel Carboxylic Acid, periplasmatic (CLOBI_Ctepp)
   Clopidogrel Carboxylic Acid [cytosol] => Clopidogrel Carboxylic Acid [periplasm]

360. Clopidogrel Carboxylic Acid diffusion extracellular to periplasm (CLOBI_Ctex)
   Clopidogrel Carboxylic Acid [extracellular space] <=> Clopidogrel Carboxylic Acid [periplasm]

361. Clopidogrel Acyl-Beta-D-Glucuronide diffusion extracellular to periplasm (CLOBI_GLCtex)
   Clopidogrel Acyl-Beta-D-Glucuronide [extracellular space] <=> Clopidogrel Acyl-Beta-D-Glucuronide [periplasm]

362. Glucuronate transport in via proton symport Clopidogrel Acyl-Beta-D-Glucuronide, periplasmatic (CLOBI_GLCt2pp)
   Clopidogrel Acyl-Beta-D-Glucuronide [periplasm] + H+ [periplasm] => Clopidogrel Acyl-Beta-D-Glucuronide [cytosol] + H+ [cytosol]

363. Chloride diffusion extracellular to periplasm (CLtex)
   Chloride [extracellular space] <=> Chloride [periplasm]

364. Major Facilitator(MFS) TCDB:2.A.1.14.6, periplasmatic (r2137pp)
   Chloride [periplasm] <=> Chloride [cytosol]

365. carbon dioxide diffusion extracellular to periplasm (CO2tex)
   CO2 [extracellular space] <=> CO2 [periplasm]

366. CO2 Transporter via Diffusion, periplasmatic (CO2tpp)
   CO2 [periplasm] <=> CO2 [cytosol]

367. Co2+ diffusion extracellular to periplasm (COBALT2tex)
   Co2+ [extracellular space] <=> Co2+ [periplasm]

368. cobalt transport in/out via permease (no H+), periplasmatic (COBALTt5pp)
   Co2+ [cytosol] <=> Co2+ [periplasm]

369. L-Carnitine diffusion extracellular to periplasm (CRNtex)
   L-Carnitine [extracellular space] <=> L-Carnitine [periplasm]

370. Carnitine/butyrobetaine antiporter, periplasmatic (CRNt7pp)
   L-Carnitine [periplasm] + gamma-butyrobetaine [cytosol] <=> L-Carnitine [cytosol] + gamma-butyrobetaine [periplasm]

371. gamma-butyrobetaine diffusion extracellular to periplasm (GBBTNtex)
   gamma-butyrobetaine [extracellular space] <=> gamma-butyrobetaine [periplasm]

372. beta-glucuronidase reaction product export cerivastatin-M1, periplasmatic (CRVSM1tepp)
   cerivastatin-M1 [cytosol] => cerivastatin-M1 [periplasm]

373. cerivastatin-M1 diffusion extracellular to periplasm (CRVSM1tex)
   cerivastatin-M1 [extracellular space] <=> cerivastatin-M1 [periplasm]